Fatty acid biosynthesis in Cellulomonas soli

Class: Lipid metabolism. Proteins placed by automatic annotation (unreviewed entries).

Member: beta-ketoacyl-[acyl-carrier-protein] synthase III (EC 2.3.1.180). Genes: fabH (CSO01_05870, A0A512P9Q6)
  malonyl-[ACP] + acetyl-CoA + H(+) = 3-oxobutanoyl-[ACP] + CO2 + CoA [RHEA:12080]
Member: beta-ketoacyl-[acyl-carrier-protein] synthase I (EC 2.3.1.41); beta-ketoacyl-[acyl-carrier-protein] synthase II (EC 2.3.1.179). Genes: CSO01_05850 (A0A512P9K3)
  a fatty acyl-[ACP] + malonyl-[ACP] + H(+) = a 3-oxoacyl-[ACP] + holo-[ACP] + CO2 [RHEA:22836]
  (9Z)-hexadecenoyl-[ACP] + malonyl-[ACP] + H(+) = 3-oxo-(11Z)-octadecenoyl-[ACP] + holo-[ACP] + CO2 [RHEA:55040]
Other members. Genes: acpP (CSO01_05860, A0A512P9K1)
